Glycerolipid metabolism in Tetraodon nigroviridis

Class: Lipid metabolism. Proteins placed by automatic annotation (unreviewed entries).

Member: diacylglycerol kinase (ATP) (EC 2.7.1.107). Genes: ENSTNIG00000011194.1 (H3D0U3), ENSTNIG00000014470.1 (H3DAE9)
  a 1,2-diacyl-sn-glycerol + ATP = a 1,2-diacyl-sn-glycero-3-phosphate + ADP + H(+) [RHEA:10272]
  1,2-di-(9Z-octadecenoyl)-sn-glycerol + ATP = 1,2-di-(9Z-octadecenoyl)-sn-glycero-3-phosphate + ADP + H(+) [RHEA:40327]
Member: diacylglycerol kinase (ATP) (EC 2.7.1.107). Genes: ENSTNIG00000004610.1 (H3CG82)
  a 1,2-diacyl-sn-glycerol + ATP = a 1,2-diacyl-sn-glycero-3-phosphate + ADP + H(+) [RHEA:10272]
  1,2-di-(9Z-octadecenoyl)-sn-glycerol + ATP = 1,2-di-(9Z-octadecenoyl)-sn-glycero-3-phosphate + ADP + H(+) [RHEA:40327]
  1-octadecanoyl-2-(9Z,12Z)-octadecadienoyl-sn-glycerol + ATP = 1-octadecanoyl-2-(9Z,12Z-octadecadienoyl)-sn-glycero-3-phosphate + ADP + H(+) [RHEA:40339]
  1,2-di-(5Z,8Z,11Z,14Z)-eicosatetraenoyl-sn-glycerol + ATP = 1,2-di-(5Z,8Z,11Z,14Z)-eicosatetraenoyl-sn-glycero-3-phosphate + ADP + H(+) [RHEA:40351]
  1-eicosanoyl-2-(5Z,8Z,11Z,14Z)-eicosatetraenoyl-sn-glycerol + ATP = 1-eicosanoyl-2-(5Z,8Z,11Z,14Z)-eicosatetraenoyl-sn-glycero-3-phosphate + ADP + H(+) [RHEA:40331]
  1-hexadecanoyl-2-(5Z,8Z,11Z,14Z-eicosatetraenoyl)-sn-glycerol + ATP = 1-hexadecanoyl-2-(5Z,8Z,11Z,14Z-eicosatetraenoyl)-sn-glycero-3-phosphate + ADP + H(+) [RHEA:40335]
  1,2-di-(9Z,12Z-octadecadienoyl)-sn-glycerol + ATP = 1,2-di-(9Z,12Z-octadecadienoyl)-sn-glycero-3-phosphate + ADP + H(+) [RHEA:40355]
Member: diacylglycerol kinase (ATP) (EC 2.7.1.107); ceramide kinase (EC 2.7.1.138); acylglycerol kinase (EC 2.7.1.94). Genes: ENSTNIG00000008792.1 (H3CTQ7)
  a 1,2-diacyl-sn-glycerol + ATP = a 1,2-diacyl-sn-glycero-3-phosphate + ADP + H(+) [RHEA:10272]
  1,2-di-(9Z-octadecenoyl)-sn-glycerol + ATP = 1,2-di-(9Z-octadecenoyl)-sn-glycero-3-phosphate + ADP + H(+) [RHEA:40327]
  1-hexadecanoyl-sn-glycerol + ATP = 1-hexadecanoyl-sn-glycero-3-phosphate + ADP + H(+) [RHEA:43308]
  N-(hexanoyl)sphing-4-enine + ATP = N-hexanoylsphing-4-enine 1-phosphate + ADP + H(+) [RHEA:43312]
  2-(5Z,8Z,11Z,14Z-eicosatetraenoyl)-glycerol + ATP = 2-(5Z,8Z,11Z,14Z-eicosatetraenoyl)-sn-glycero-3-phosphate + ADP + H(+) [RHEA:43316]
  an N-acylsphing-4-enine + ATP = an N-acylsphing-4-enine 1-phosphate + ADP + H(+) [RHEA:17929]
  1-(9Z-octadecenoyl)-sn-glycerol + ATP = 1-(9Z-octadecenoyl)-sn-glycero-3-phosphate + ADP + H(+) [RHEA:41079]
  a monoacylglycerol + ATP = a monoacyl-sn-glycero-3-phosphate + ADP + H(+) [RHEA:19293]
  a 1-acyl-sn-glycerol + ATP = a 1-acyl-sn-glycero-3-phosphate + ADP + H(+) [RHEA:33747]
  1-(5Z,8Z,11Z,14Z-eicosatetraenoyl)-sn-glycerol + ATP = 1-(5Z,8Z,11Z,14Z-eicosatetraenoyl)-sn-glycero-3-phosphate + ADP + H(+) [RHEA:43328]
  a 2-acylglycerol + ATP = a 2-acyl-sn-glycerol 3-phosphate + ADP + H(+) [RHEA:39847]
Member: diacylglycerol O-acyltransferase (EC 2.3.1.20); retinol O-fatty-acyltransferase (EC 2.3.1.76). Genes: ENSTNIG00000017543.1 (H3DJJ1)
  2-(9Z-octadecenoyl)-glycerol + (9Z)-octadecenoyl-CoA = 1,2-di-(9Z-octadecenoyl)-sn-glycerol + CoA [RHEA:37911]
  1-(9Z-octadecenoyl)-glycerol + (9Z)-octadecenoyl-CoA = 1,2-di-(9Z-octadecenoyl)-glycerol + CoA [RHEA:37915]
  2,3-di-(9Z)-octadecenoyl-sn-glycerol + (9Z)-octadecenoyl-CoA = 1,2,3-tri-(9Z-octadecenoyl)-glycerol + CoA [RHEA:38439]
  1-O-(9Z-octadecenyl)-glycerol + (9Z)-octadecenoyl-CoA = 1-O-(9Z-octadecyl)-3-(9Z-octadecenoyl)-glycerol + CoA [RHEA:55340]
  1-O-(9Z-octadecyl)-3-(9Z-octadecenoyl)-glycerol + (9Z)-octadecenoyl-CoA = 1-O-(9Z-octadecenyl)-2,3-di-(9Z-octadecenoyl)glycerol + CoA [RHEA:55344]
  1,2-di-(9Z-octadecenoyl)-glycerol + (9Z)-octadecenoate + H(+) = 1,2,3-tri-(9Z-octadecenoyl)-glycerol + H2O [RHEA:38379]
  all-trans-retinol + hexadecanoyl-CoA = all-trans-retinyl hexadecanoate + CoA [RHEA:38175]
  hexadecane-1,2-diol + hexadecanoyl-CoA = 2-hydroxyhexadecyl hexadecanoate + CoA [RHEA:38171]
  1,3-di-(9Z-octadecenoyl)-glycerol + (9Z)-octadecenoyl-CoA = 1,2,3-tri-(9Z-octadecenoyl)-glycerol + CoA [RHEA:38435]
  2-(9Z-octadecenoyl)-glycerol + hexadecanoyl-CoA = 1-hexadecanoyl-2-(9Z-octadecenoyl)-sn-glycerol + CoA [RHEA:38071]
  1,2-di-(9Z-octadecenoyl)-sn-glycerol + hexadecanoyl-CoA = 1,2-di-(9Z)-octadecenoyl-3-hexadecanoyl-sn-glycerol + CoA [RHEA:38163]
  1-octadecanoyl-2-(5Z,8Z,11Z,14Z-eicosatetraenoyl)-sn-glycerol + (9Z)-octadecenoyl-CoA = 1-octadecanoyl-2-(5Z,8Z,11Z,14Z)-eicosatetraenoyl-3-(9Z)-octadecenoyl-sn-glycerol + CoA [RHEA:38307]
  1,2-di-(9Z-octadecenoyl)-sn-glycerol + (9Z)-octadecenoyl-CoA = 1,2,3-tri-(9Z-octadecenoyl)-glycerol + CoA [RHEA:38219]
  hexadecan-1-ol + hexadecanoyl-CoA = hexadecyl hexadecanoate + CoA [RHEA:38167]
  an acyl-CoA + a 1,2-diacyl-sn-glycerol = a triacyl-sn-glycerol + CoA [RHEA:10868]
  hexadecane-1,2-diol + 2 hexadecanoyl-CoA = 1,2-O,O-dihexadecanoyl-1,2-hexadecanediol + 2 CoA [RHEA:38211]
  13-cis-retinol + hexadecanoyl-CoA = 13-cis-retinyl hexadecanoate + CoA [RHEA:55296]
  all-trans-retinol + an acyl-CoA = an all-trans-retinyl ester + CoA [RHEA:11488]
Member: diacylglycerol O-acyltransferase (EC 2.3.1.20); retinol O-fatty-acyltransferase (EC 2.3.1.76). Genes: ENSTNIG00000018385.1 (H3C930)
  hexadecane-1,2-diol + 2 hexadecanoyl-CoA = 1,2-O,O-dihexadecanoyl-1,2-hexadecanediol + 2 CoA [RHEA:38211]
  1,2-di-(9Z-octadecenoyl)-sn-glycerol + (9Z)-octadecenoyl-CoA = 1,2,3-tri-(9Z-octadecenoyl)-glycerol + CoA [RHEA:38219]
  an acyl-CoA + a 1,2-diacyl-sn-glycerol = a triacyl-sn-glycerol + CoA [RHEA:10868]
  1-octadecanoyl-2-(5Z,8Z,11Z,14Z-eicosatetraenoyl)-sn-glycerol + (9Z)-octadecenoyl-CoA = 1-octadecanoyl-2-(5Z,8Z,11Z,14Z)-eicosatetraenoyl-3-(9Z)-octadecenoyl-sn-glycerol + CoA [RHEA:38307]
  13-cis-retinol + hexadecanoyl-CoA = 13-cis-retinyl hexadecanoate + CoA [RHEA:55296]
  1,2-di-(9Z-octadecenoyl)-glycerol + (9Z)-octadecenoate + H(+) = 1,2,3-tri-(9Z-octadecenoyl)-glycerol + H2O [RHEA:38379]
  2,3-di-(9Z)-octadecenoyl-sn-glycerol + (9Z)-octadecenoyl-CoA = 1,2,3-tri-(9Z-octadecenoyl)-glycerol + CoA [RHEA:38439]
  all-trans-retinol + an acyl-CoA = an all-trans-retinyl ester + CoA [RHEA:11488]
  1,3-di-(9Z-octadecenoyl)-glycerol + (9Z)-octadecenoyl-CoA = 1,2,3-tri-(9Z-octadecenoyl)-glycerol + CoA [RHEA:38435]
  hexadecan-1-ol + hexadecanoyl-CoA = hexadecyl hexadecanoate + CoA [RHEA:38167]
  hexadecane-1,2-diol + hexadecanoyl-CoA = 2-hydroxyhexadecyl hexadecanoate + CoA [RHEA:38171]
  all-trans-retinol + hexadecanoyl-CoA = all-trans-retinyl hexadecanoate + CoA [RHEA:38175]
  1-O-(9Z-octadecyl)-3-(9Z-octadecenoyl)-glycerol + (9Z)-octadecenoyl-CoA = 1-O-(9Z-octadecenyl)-2,3-di-(9Z-octadecenoyl)glycerol + CoA [RHEA:55344]
  1,2-di-(9Z-octadecenoyl)-sn-glycerol + hexadecanoyl-CoA = 1,2-di-(9Z)-octadecenoyl-3-hexadecanoyl-sn-glycerol + CoA [RHEA:38163]
  2-(9Z-octadecenoyl)-glycerol + hexadecanoyl-CoA = 1-hexadecanoyl-2-(9Z-octadecenoyl)-sn-glycerol + CoA [RHEA:38071]
  1-O-(9Z-octadecenyl)-glycerol + (9Z)-octadecenoyl-CoA = 1-O-(9Z-octadecyl)-3-(9Z-octadecenoyl)-glycerol + CoA [RHEA:55340]
  2-(9Z-octadecenoyl)-glycerol + (9Z)-octadecenoyl-CoA = 1,2-di-(9Z-octadecenoyl)-sn-glycerol + CoA [RHEA:37911]
  1-(9Z-octadecenoyl)-glycerol + (9Z)-octadecenoyl-CoA = 1,2-di-(9Z-octadecenoyl)-glycerol + CoA [RHEA:37915]
Member: diacylglycerol O-acyltransferase (EC 2.3.1.20); retinol O-fatty-acyltransferase (EC 2.3.1.76). Genes: ENSTNIG00000018385.1 (H3DM06)
  2,3-di-(9Z)-octadecenoyl-sn-glycerol + (9Z)-octadecenoyl-CoA = 1,2,3-tri-(9Z-octadecenoyl)-glycerol + CoA [RHEA:38439]
  2-(9Z-octadecenoyl)-glycerol + (9Z)-octadecenoyl-CoA = 1,2-di-(9Z-octadecenoyl)-sn-glycerol + CoA [RHEA:37911]
  1-(9Z-octadecenoyl)-glycerol + (9Z)-octadecenoyl-CoA = 1,2-di-(9Z-octadecenoyl)-glycerol + CoA [RHEA:37915]
  1,3-di-(9Z-octadecenoyl)-glycerol + (9Z)-octadecenoyl-CoA = 1,2,3-tri-(9Z-octadecenoyl)-glycerol + CoA [RHEA:38435]
  hexadecane-1,2-diol + hexadecanoyl-CoA = 2-hydroxyhexadecyl hexadecanoate + CoA [RHEA:38171]
  1,2-di-(9Z-octadecenoyl)-sn-glycerol + hexadecanoyl-CoA = 1,2-di-(9Z)-octadecenoyl-3-hexadecanoyl-sn-glycerol + CoA [RHEA:38163]
  all-trans-retinol + hexadecanoyl-CoA = all-trans-retinyl hexadecanoate + CoA [RHEA:38175]
  1-O-(9Z-octadecenyl)-glycerol + (9Z)-octadecenoyl-CoA = 1-O-(9Z-octadecyl)-3-(9Z-octadecenoyl)-glycerol + CoA [RHEA:55340]
  13-cis-retinol + hexadecanoyl-CoA = 13-cis-retinyl hexadecanoate + CoA [RHEA:55296]
  1,2-di-(9Z-octadecenoyl)-sn-glycerol + (9Z)-octadecenoyl-CoA = 1,2,3-tri-(9Z-octadecenoyl)-glycerol + CoA [RHEA:38219]
  hexadecan-1-ol + hexadecanoyl-CoA = hexadecyl hexadecanoate + CoA [RHEA:38167]
  an acyl-CoA + a 1,2-diacyl-sn-glycerol = a triacyl-sn-glycerol + CoA [RHEA:10868]
  2-(9Z-octadecenoyl)-glycerol + hexadecanoyl-CoA = 1-hexadecanoyl-2-(9Z-octadecenoyl)-sn-glycerol + CoA [RHEA:38071]
  1-octadecanoyl-2-(5Z,8Z,11Z,14Z-eicosatetraenoyl)-sn-glycerol + (9Z)-octadecenoyl-CoA = 1-octadecanoyl-2-(5Z,8Z,11Z,14Z)-eicosatetraenoyl-3-(9Z)-octadecenoyl-sn-glycerol + CoA [RHEA:38307]
  1-O-(9Z-octadecyl)-3-(9Z-octadecenoyl)-glycerol + (9Z)-octadecenoyl-CoA = 1-O-(9Z-octadecenyl)-2,3-di-(9Z-octadecenoyl)glycerol + CoA [RHEA:55344]
  hexadecane-1,2-diol + 2 hexadecanoyl-CoA = 1,2-O,O-dihexadecanoyl-1,2-hexadecanediol + 2 CoA [RHEA:38211]
  all-trans-retinol + an acyl-CoA = an all-trans-retinyl ester + CoA [RHEA:11488]
  1,2-di-(9Z-octadecenoyl)-glycerol + (9Z)-octadecenoate + H(+) = 1,2,3-tri-(9Z-octadecenoyl)-glycerol + H2O [RHEA:38379]
Member: diacylglycerol kinase (ATP) (EC 2.7.1.107). Genes: ENSTNIG00000002692.1 (H3CAH6), ENSTNIG00000003675.1 (H3CDE9), ENSTNIG00000011195.1 (H3D0U4)
  1,2-di-(9Z-octadecenoyl)-sn-glycerol + ATP = 1,2-di-(9Z-octadecenoyl)-sn-glycero-3-phosphate + ADP + H(+) [RHEA:40327]
  a 1,2-diacyl-sn-glycerol + ATP = a 1,2-diacyl-sn-glycero-3-phosphate + ADP + H(+) [RHEA:10272]
Member: diacylglycerol kinase (ATP) (EC 2.7.1.107). Genes: ENSTNIG00000012648.1 (H3D531), ENSTNIG00000013754.1 (H3D8B5)
  1,2-di-(9Z-octadecenoyl)-sn-glycerol + ATP = 1,2-di-(9Z-octadecenoyl)-sn-glycero-3-phosphate + ADP + H(+) [RHEA:40327]
  a 1,2-diacyl-sn-glycerol + ATP = a 1,2-diacyl-sn-glycero-3-phosphate + ADP + H(+) [RHEA:10272]
  1-octadecanoyl-2-(5Z,8Z,11Z,14Z-eicosatetraenoyl)-sn-glycerol + ATP = 1-octadecanoyl-2-(5Z,8Z,11Z,14Z-eicosatetraenoyl)-sn-glycero-3-phosphate + ADP + H(+) [RHEA:40323]
Member: diacylglycerol kinase (ATP) (EC 2.7.1.107). Genes: ENSTNIG00000007082.1 (H3CNQ0), ENSTNIG00000011542.1 (H3D1V4)
  1,2-di-(9Z-octadecenoyl)-sn-glycerol + ATP = 1,2-di-(9Z-octadecenoyl)-sn-glycero-3-phosphate + ADP + H(+) [RHEA:40327]
  a 1,2-diacyl-sn-glycerol + ATP = a 1,2-diacyl-sn-glycero-3-phosphate + ADP + H(+) [RHEA:10272]
  1-octadecanoyl-2-(5Z,8Z,11Z,14Z-eicosatetraenoyl)-sn-glycerol + ATP = 1-octadecanoyl-2-(5Z,8Z,11Z,14Z-eicosatetraenoyl)-sn-glycero-3-phosphate + ADP + H(+) [RHEA:40323]
  1,2-didecanoyl-sn-glycerol + ATP = 1,2-didecanoyl-sn-glycero-3-phosphate + ADP + H(+) [RHEA:43428]
Member: diacylglycerol kinase (ATP) (EC 2.7.1.107); alkylglycerol kinase (EC 2.7.1.93). Genes: ENSTNIG00000012518.1 (H3D4P9)
  1,2-di-(9Z-octadecenoyl)-sn-glycerol + ATP = 1,2-di-(9Z-octadecenoyl)-sn-glycero-3-phosphate + ADP + H(+) [RHEA:40327]
  a 1,2-diacyl-sn-glycerol + ATP = a 1,2-diacyl-sn-glycero-3-phosphate + ADP + H(+) [RHEA:10272]
  1-octadecanoyl-2-(5Z,8Z,11Z,14Z-eicosatetraenoyl)-sn-glycerol + ATP = 1-octadecanoyl-2-(5Z,8Z,11Z,14Z-eicosatetraenoyl)-sn-glycero-3-phosphate + ADP + H(+) [RHEA:40323]
  1,2-didecanoyl-sn-glycerol + ATP = 1,2-didecanoyl-sn-glycero-3-phosphate + ADP + H(+) [RHEA:43428]
  1-O-alkyl-2-acyl-sn-glycerol + ATP = 1-O-alkyl-2-acyl-sn-glycero-3-phosphate + ADP + H(+) [RHEA:44072]
  a 1-O-alkyl-sn-glycerol + ATP = a 1-O-alkyl-sn-glycero-3-phosphate + ADP + H(+) [RHEA:16937]
  1-O-hexadecyl-sn-glycerol + ATP = 1-O-hexadecyl-sn-glycero-3-phosphate + ADP + H(+) [RHEA:41672]
  1-O-hexadecyl-2-acetyl-sn-glycerol + ATP = 1-O-hexadecyl-2-acetyl-sn-glycero-3-phosphate + ADP + H(+) [RHEA:41676]
  1-O-hexadecyl-2-(9Z-octadecenoyl)-sn-glycerol + ATP = 1-O-hexadecyl-2-(9Z-octadecenoyl)-sn-glycero-3-phosphate + ADP + H(+) [RHEA:40407]
  1-O-hexadecyl-2-(5Z,8Z,11Z,14Z-eicosatetraenoyl)-sn-glycerol + ATP = 1-O-hexadecyl-2-(5Z,8Z,11Z,14Z-eicosatetraenoyl)-sn-glycero-3-phosphate + ADP + H(+) [RHEA:40403]
  1-hexadecanoyl-2-(9Z-octadecenoyl)-sn-glycerol + ATP = 1-hexadecanoyl-2-(9Z-octadecenoyl)-sn-glycero-3-phosphate + ADP + H(+) [RHEA:43416]
  2-(9Z-octadecenoyl)-glycerol + ATP = 2-(9Z-octadecenoyl)-sn-glycero-3-phosphate + ADP + H(+) [RHEA:63328]
  1,2-dihexadecanoyl-sn-glycerol + ATP = 1,2-dihexadecanoyl-sn-glycero-3-phosphate + ADP + H(+) [RHEA:63324]
